Pathway: Tyrosine metabolism - Pseudomonas donghuensis
KEGG pathway pdw00350
Organism: Pseudomonas donghuensis (Prokaryotes > Bacteria > other Gammaproteobacteria > Pseudomonas)
Genes are placed on KEGG's reference pathway by orthology. The organism may not use every step.
Class: Metabolism > Amino acid metabolism

## Tyrosine degradation, tyrosine => homogentisate (module M00044, complete in this genome)
1) L-Tyrosine <=> 3-(4-Hydroxyphenyl)pyruvate. L-Tyrosine + 2-Oxoglutarate <=> 3-(4-Hydroxyphenyl)pyruvate + L-Glutamate (R00734, EC 2.6.1.1, 2.6.1.57, 2.6.1.9). Catalysed by aspartate aminotransferase: BV82_0795; histidinol-phosphate aminotransferase: BV82_0347; aromatic-amino-acid transaminase: BV82_3162, BV82_4042.
2) 3-(4-Hydroxyphenyl)pyruvate => Homogentisate. 3-(4-Hydroxyphenyl)pyruvate + Oxygen <=> Homogentisate + CO2 (R02521, EC 1.13.11.27). Catalysed by 4-hydroxyphenylpyruvate dioxygenase: hppD (BV82_2043).
3) Homogentisate => 4-Maleylacetoacetate. Homogentisate + Oxygen <=> 4-Maleylacetoacetate (R02519, EC 1.13.11.5). Catalysed by homogentisate 1,2-dioxygenase: BV82_0195.
4) 4-Maleylacetoacetate <=> 4-Fumarylacetoacetate (R03181, EC 5.2.1.2). Catalysed by maleylacetoacetate isomerase: maiA (BV82_0197).
5) 4-Fumarylacetoacetate => Acetoacetate + Fumarate. Acetoacetate + Fumarate <=> 4-Fumarylacetoacetate + H2O (R01364, EC 3.7.1.2). Catalysed by fumarylacetoacetase: fahA (BV82_0196).

## Homoprotocatechuate degradation, homoprotocatechuate => 2-oxohept-3-enedioate (module M00533, complete in this genome)
1) 3,4-Dihydroxyphenylacetate <=> 2-Hydroxy-5-carboxymethylmuconate semialdehyde. 3,4-Dihydroxyphenylacetate + Oxygen <=> 2-Hydroxy-5-carboxymethylmuconate semialdehyde (R03303, EC 1.13.11.15). Catalysed by 3,4-dihydroxyphenylacetate 2,3-dioxygenase: hpaD (BV82_3350).
2) 2-Hydroxy-5-carboxymethylmuconate semialdehyde <=> 5-Carboxymethyl-2-hydroxymuconate. 2-Hydroxy-5-carboxymethylmuconate semialdehyde + NAD+ + H2O <=> 5-Carboxymethyl-2-hydroxymuconate + NADH + H+ (R04418, EC 1.2.1.60). Catalysed by 5-carboxymethyl-2-hydroxymuconic-semialdehyde dehydrogenase: hpaE (BV82_3349).
3) 5-Carboxymethyl-2-hydroxymuconate <=> 5-Carboxy-2-oxohept-3-enedioate (R04379, EC 5.3.3.10). Catalysed by 5-carboxymethyl-2-hydroxymuconate isomerase: BV82_0670, BV82_3351.
4) 5-Carboxy-2-oxohept-3-enedioate => 2-Hydroxyhepta-2,4-dienedioate. 5-Carboxy-2-oxohept-3-enedioate <=> 2-Hydroxyhepta-2,4-dienedioate + CO2 (R04380, EC 4.1.1.68). Catalysed by 5-oxopent-3-ene-1,2,5-tricarboxylate decarboxylase / 2-hydroxyhepta-2,4-diene-1,7-dioate isomerase: BV82_3348, BV82_3347.
5) 2-Hydroxyhepta-2,4-dienedioate <=> 2-Oxohept-3-enedioate. 2-Oxohept-3-enedioate <=> 2-Hydroxyhepta-2,4-dienedioate (R04134, EC 5.3.3.-). Catalysed by 5-oxopent-3-ene-1,2,5-tricarboxylate decarboxylase / 2-hydroxyhepta-2,4-diene-1,7-dioate isomerase: BV82_3348, BV82_3347.

## Further reactions
  3,4-Dihydroxy-L-phenylalanine => Dopamine. 3,4-Dihydroxy-L-phenylalanine <=> Dopamine + CO2 (R02080, EC 4.1.1.28). Catalysed by aromatic-L-amino-acid/L-tryptophan decarboxylase: BV82_1422.
  3,4-Dihydroxyphenylacetaldehyde => 3,4-Dihydroxyphenylacetate. 3,4-Dihydroxyphenylacetaldehyde + NAD+ + H2O <=> 3,4-Dihydroxyphenylacetate + NADH + H+ (R03300, EC 1.2.1.39). Catalysed by phenylacetaldehyde dehydrogenase: BV82_0152, BV82_1420.
  L-Tyrosine => Tyramine. L-Tyrosine <=> Tyramine + CO2 (R00736, EC 4.1.1.28). Catalysed by aromatic-L-amino-acid/L-tryptophan decarboxylase: BV82_1422.
  Tyramine => 4-Hydroxyphenylacetaldehyde. Tyramine + H2O + Oxygen <=> 4-Hydroxyphenylacetaldehyde + Ammonia + Hydrogen peroxide (R02382, EC 1.4.3.4). Catalysed by monoamine oxidase: BV82_2682.
  4-Hydroxyphenylacetaldehyde <=> 4-Hydroxyphenylacetate. 4-Hydroxyphenylacetaldehyde + NAD+ + H2O <=> 4-Hydroxyphenylacetate + NADH + H+ (R02695, EC 1.2.1.39). Catalysed by phenylacetaldehyde dehydrogenase: BV82_0152, BV82_1420.
  4-Hydroxyphenylacetate => 3,4-Dihydroxyphenylacetate. 4-Hydroxyphenylacetate + Oxygen + NADH + H+ <=> 3,4-Dihydroxyphenylacetate + NAD+ + H2O (R02698, EC 1.14.14.9). Catalysed by 4-hydroxyphenylacetate 3-monooxygenase: BV82_1320; 4-hydroxyphenylacetate 3-hydroxylase, reductase component: BV82_1424; 4-hydroxyphenylacetate 3-monooxygenase: BV82_1423.
  2-Hydroxyhepta-2,4-dienedioate => 2,4-Dihydroxyhept-2-enedioate. 2-Hydroxyhepta-2,4-dienedioate + H2O <=> 2,4-Dihydroxyhept-2-enedioate (R06897, EC 4.2.1.-). Catalysed by 2-oxo-hept-3-ene-1,7-dioate hydratase: hpaH (BV82_3353).
  2,4-Dihydroxyhept-2-enedioate => Succinate semialdehyde. Succinate semialdehyde + Pyruvate <=> 2,4-Dihydroxyhept-2-enedioate (R01647, EC 4.1.2.52). Catalysed by 4-hydroxy-2-oxoheptanedioate aldolase: hpaI (BV82_3354).
  Succinate semialdehyde => Succinate. Succinate semialdehyde + NAD+ + H2O <=> Succinate + NADH + H+ (R00713, EC 1.2.1.16). Catalysed by succinate-semialdehyde dehydrogenase / glutarate-semialdehyde dehydrogenase: gabD (BV82_2446).
  Succinate semialdehyde => Succinate. Succinate semialdehyde + NADP+ + H2O <=> Succinate + NADPH + H+ (R00714, EC 1.2.1.16, 1.2.1.79). Catalysed by succinate-semialdehyde dehydrogenase / glutarate-semialdehyde dehydrogenase: gabD.
  2-Oxohept-3-enedioate => 2,4-Dihydroxyhept-2-enedioate. 2-Oxohept-3-enedioate + H2O <=> 2,4-Dihydroxyhept-2-enedioate (R04132, EC 4.2.1.-). Catalysed by 2-oxo-hept-3-ene-1,7-dioate hydratase: hpaH.
  Dopamine => 3,4-Dihydroxyphenylacetaldehyde. Dopamine + H2O + Oxygen <=> 3,4-Dihydroxyphenylacetaldehyde + Ammonia + Hydrogen peroxide (R04300, EC 1.4.3.4). Catalysed by monoamine oxidase: BV82_2682.
  3-Methoxytyramine => 3-Methoxy-4-hydroxyphenylacetaldehyde. 3-Methoxytyramine + H2O + Oxygen <=> 3-Methoxy-4-hydroxyphenylacetaldehyde + Hydrogen peroxide + Ammonia (R04890, EC 1.4.3.4). Catalysed by monoamine oxidase: BV82_2682.
  L-Noradrenaline => 3,4-Dihydroxymandelaldehyde. L-Noradrenaline + H2O + Oxygen <=> 3,4-Dihydroxymandelaldehyde + Ammonia + Hydrogen peroxide (R02532, EC 1.4.3.4). Catalysed by monoamine oxidase: BV82_2682.
  L-Normetanephrine => 3-Methoxy-4-hydroxyphenylglycolaldehyde. L-Normetanephrine + H2O + Oxygen <=> 3-Methoxy-4-hydroxyphenylglycolaldehyde + Ammonia + Hydrogen peroxide (R04893, EC 1.4.3.4). Catalysed by monoamine oxidase: BV82_2682.
  L-Adrenaline => 3,4-Dihydroxymandelaldehyde. L-Adrenaline + H2O + Oxygen <=> 3,4-Dihydroxymandelaldehyde + Methylamine + Hydrogen peroxide (R02919, EC 1.4.3.4). Catalysed by monoamine oxidase: BV82_2682.
  L-Metanephrine => 3-Methoxy-4-hydroxyphenylglycolaldehyde. L-Metanephrine + H2O + Oxygen <=> 3-Methoxy-4-hydroxyphenylglycolaldehyde + Hydrogen peroxide + Methylamine (R04894, EC 1.4.3.4). Catalysed by monoamine oxidase: BV82_2682.
  3-Hydroxyphenylacetate => 3,4-Dihydroxyphenylacetate. 3-Hydroxyphenylacetate + Oxygen + NADH + H+ <=> 3,4-Dihydroxyphenylacetate + NAD+ + H2O (R03299, EC 1.14.14.9). Catalysed by 4-hydroxyphenylacetate 3-monooxygenase: BV82_1320.
  3,4-Dihydroxyphenylethyleneglycol <=> 3,4-Dihydroxymandelaldehyde. 3,4-Dihydroxyphenylethyleneglycol + NAD+ <=> 3,4-Dihydroxymandelaldehyde + NADH + H+ (R04880, EC 1.1.1.1). Catalysed by S-(hydroxymethyl)glutathione dehydrogenase / alcohol dehydrogenase: BV82_0554; alcohol dehydrogenase: yiaY (BV82_5069).

## Modules complete in this genome
  Tyrosine degradation, tyrosine => homogentisate (M00044)
  Homoprotocatechuate degradation, homoprotocatechuate => 2-oxohept-3-enedioate (M00533)
